Redox homeostasis > enzymatic reactive oxygen scavenging > superoxide dismutase activities > copper chaperone (CCS)
Salvia bowleyana, MapMan bin assignment (PLAZA 5.0)

Identifier: 10.2.1.4
Parent bin: Redox homeostasis > enzymatic reactive oxygen scavenging > superoxide dismutase activities

Genes assigned to this bin (1):
- SalBow6G7208
